A KEGG organism pathway
Organism: Huiozyma naganishii (Eukaryotes > Fungi > Ascomycetes > Saccharomycetes)
Derived from the reference map by orthology, which does not show that the pathway is active here.

## Reaction sequence 1
(1) 1-Phosphatidyl-D-myo-inositol => (GlcNAc)1 (Ino-P)1. UDP-N-acetyl-D-glucosamine + 1-Phosphatidyl-D-myo-inositol <=> UDP + G00143 (R05916, EC 2.4.1.198). Catalysed by phosphatidylinositol N-acetylglucosaminyltransferase subunit A: KNAG0J01900 (KNAG_0J01900); phosphatidylinositol N-acetylglucosaminyltransferase subunit H: KNAG0H02070 (KNAG_0H02070); phosphatidylinositol N-acetylglucosaminyltransferase subunit C: KNAG0A01940 (KNAG_0A01940); phosphatidylinositol N-acetylglucosaminyltransferase subunit Q: KNAG0G00650 (KNAG_0G00650); phosphatidylinositol N-acetylglucosaminyltransferase subunit P: KNAG0C03100 (KNAG_0C03100); phosphatidylinositol N-acetylglucosaminyltransferase ERI1 subunit: KNAG0A03480 (KNAG_0A03480).
(2) (GlcNAc)1 (Ino-P)1 => (GlcN)1 (Ino-P)1. G00143 + H2O <=> G00144 + Acetate (R05917, EC 3.5.1.89). Catalysed by N-acetylglucosaminylphosphatidylinositol deacetylase: KNAG0J00240 (KNAG_0J00240).
(3) (GlcN)1 (Ino-P)1 => (GlcN)1 (Ino(acyl)-P)1. G00144 + Palmitoyl-CoA <=> G00145 + CoA (R05918, EC 2.3.-.-). Catalysed by glucosaminylphosphatidylinositol acyltransferase: KNAG0B01820 (KNAG_0B01820).
(4) (GlcN)1 (Ino(acyl)-P)1 => (GlcN)1 (Ino(acyl)-P)1 (Man)1. Dolichyl phosphate D-mannose + G00145 <=> Dolichyl phosphate + G00146 (R05919, EC 2.4.1.-). Catalysed by GPI mannosyltransferase 1 subunit M: KNAG0M01360 (KNAG_0M01360); GPI mannosyltransferase 1 subunit X: KNAG0C00310 (KNAG_0C00310).
(5) (GlcN)1 (Ino(acyl)-P)1 (Man)1 <=> (GlcN)1 (Ino(acyl)-P)1 (Man)2. G00146 + Dolichyl phosphate D-mannose <=> G13128 + Dolichyl phosphate (R12350, EC 2.4.1.-). Catalysed by GPI mannosyltransferase 2: KNAG0J01100 (KNAG_0J01100); GPI mannosyltransferase 2 subunit PGA1: KNAG0F01520 (KNAG_0F01520).
(6) (GlcN)1 (Ino(acyl)-P)1 (Man)2 <=> (GlcN)1 (Ino(acyl)-P)1 (Man)2 (EtN)1 (P)1. G13128 + Phosphatidylethanolamine <=> G00148 + 1,2-Diacyl-sn-glycerol (R12351, EC 2.7.-.-). Catalysed by GPI ethanolamine phosphate transferase 1: KNAG0C01080 (KNAG_0C01080).
(7) (GlcN)1 (Ino(acyl)-P)1 (Man)2 (EtN)1 (P)1 => (GlcN)1 (Ino(acyl)-P)1 (Man)3 (EtN)1 (P)1. Dolichyl phosphate D-mannose + G00148 <=> Dolichyl phosphate + G00149 (R05922, EC 2.4.1.-). Catalysed by GPI mannosyltransferase 3: KNAG0I00730 (KNAG_0I00730).
(8) (GlcN)1 (Ino(acyl)-P)1 (Man)3 (EtN)1 (P)1 => (GlcN)1 (Ino(acyl)-P)1 (Man)3 (EtN)2 (P)2. Phosphatidylethanolamine + G00149 <=> 1,2-Diacyl-sn-glycerol + G13044 (R08107, EC 2.7.-.-). Catalysed by GPI ethanolamine phosphate transferase 2/3 subunit F: KNAG0M01570 (KNAG_0M01570); GPI ethanolamine phosphate transferase 3 subunit O: KNAG0J02820 (KNAG_0J02820).
(9) (GlcN)1 (Ino(acyl)-P)1 (Man)3 (EtN)2 (P)2 => (GlcN)1 (Ino(acyl)-P)1 (Man)3 (EtN)3 (P)3. Phosphatidylethanolamine + G13044 <=> 1,2-Diacyl-sn-glycerol + G13152 (R12702, EC 2.7.-.-). Catalysed by GPI ethanolamine phosphate transferase 2/3 subunit F: KNAG0M01570; ethanolamine phosphate transferase 2 subunit G: KNAG0C05830 (KNAG_0C05830).

## Reaction sequence 2 (genes listed for only part of it)
(1) C22970 => C22971. C22970 + H2O <=> C22971 + Hexadecanoic acid (R13398, EC 3.-.-.-). Catalysed by GPI inositol-deacylase: KNAG0E03300 (KNAG_0E03300).
(2) C22971 => C22963. C22971 + H2O <=> C22963 + Ethanolamine phosphate (R13399, EC 3.1.-.-). Catalysed by ethanolamine phosphate phosphodiesterase: KNAG0A04740 (KNAG_0A04740), KNAG0D01790 (KNAG_0D01790).
(3) C22963 => C22964. C22963 + H2O <=> C22964 + Unsaturated fatty acid (R13394, EC 3.1.1.-). Catalysed by post-GPI attachment to proteins factor 3: KNAG0C00730 (KNAG_0C00730).
(4) C22964 => C22965. Reaction R13396. No gene is listed for this step.

## Further reactions
(GlcN)1 (Ino-P)1 => 6-(alpha-D-glucosaminyl)-1D-myo-inositol. G00144 + H2O <=> 6-(alpha-D-glucosaminyl)-1D-myo-inositol + Phosphatidate (R06623, EC 3.1.4.50). Catalysed by glycosylphosphatidylinositol phospholipase D: KNAG0C02670 (KNAG_0C02670).
Dolichyl phosphate D-mannose + (GlcN)1 (Ino(acyl)-P)1 (Man)3 (EtN)1 (P)1 => (GlcN)1 (Ino(acyl)-P)1 (Man)4 (EtN)1 (P)1. Dolichyl phosphate D-mannose + G00149 <=> Dolichyl phosphate + G00140 (R07129, EC 2.4.1.-). Catalysed by GPI mannosyltransferase 4: KNAG0C04580 (KNAG_0C04580).
(GlcN)1 (Ino(acyl)-P)1 (Man)4 (EtN)1 (P)1 + Phosphatidylethanolamine => (GlcN)1 (Ino(acyl)-P)1 (Man)4 (EtN)2 (P)2. Phosphatidylethanolamine + G00140 <=> 1,2-Diacyl-sn-glycerol + G00141 (R05923, EC 2.7.-.-). Catalysed by GPI ethanolamine phosphate transferase 2/3 subunit F: KNAG0M01570; GPI ethanolamine phosphate transferase 3 subunit O: KNAG0J02820.
(GlcN)1 (Ino(acyl)-P)1 (Man)4 (EtN)2 (P)2 + Phosphatidylethanolamine => (GlcN)1 (Ino(acyl)-P)1 (Man)4 (EtN)3 (P)3. Phosphatidylethanolamine + G00141 <=> 1,2-Diacyl-sn-glycerol + G00151 (R05924, EC 2.7.-.-). Catalysed by GPI ethanolamine phosphate transferase 2/3 subunit F: KNAG0M01570; ethanolamine phosphate transferase 2 subunit G: KNAG0C05830.
C22972 => Hexadecanoic acid + C22966. C22972 + H2O <=> C22966 + Hexadecanoic acid (R12687, EC 3.-.-.-). Catalysed by GPI inositol-deacylase: KNAG0E03300.
C22966 => C22967. C22966 + H2O <=> C22967 + Unsaturated fatty acid (R13395, EC 3.1.1.-). Catalysed by post-GPI attachment to proteins factor 3: KNAG0C00730.
Cerotoyl-CoA + C22967 => C22968. C22967 + Cerotoyl-CoA <=> C22968 + CoA (R13397). Catalysed by membrane-bound O-acyltransferase GUP1_2: KNAG0M00400 (KNAG_0M00400).

## Other genes on the map
KNAG0H03250 (KNAG_0H03250): GPI-anchor transamidase subunit GAA1 [K05289]
KNAG0C05360 (KNAG_0C05360): GPI-anchor transamidase subunit K [K05290]
KNAG0C03140 (KNAG_0C03140): GPI-anchor transamidase subunit S [K05291]
KNAG0D02740 (KNAG_0D02740): GPI-anchor transamidase subunit T [K05292]
KNAG0F03930 (KNAG_0F03930): GPI-anchor transamidase subunit U [K05293]

The pathway described above: Glycosylphosphatidylinositol (GPI)-anchor biosynthesis - Huiozyma naganishii
KEGG pathway kng00563
Class: Metabolism > Glycan biosynthesis and metabolism

Cell surface proteins can be attached to the cell membrane via the glycolipid structure called glycosylphosphatidylinositol (GPI) anchor. Hundreds of GPI-anchored proteins have been identified in many eukaryotes ranging from protozoa and fungi to mammals. All protein-linked GPI anchors share a common core structure, characterized by the substructure Man (a1-4) GlcN (a1-6) myo-inositol-1P-lipid. Biosynthesis of GPI anchors proceeds in three stages: (i) preassembly of a GPI precursor in the ER membrane, (ii) attachment of the GPI to the C-terminus of a newly synthesized protein in the lumen of the ER, and (iii) lipid remodeling and/or carbohydrate side-chain modifications in the ER and the Golgi. Defects of GPI anchor biosynthesis gene result in a genetic disorder, paroxysmal nocturnal hemoglobinuria.

## Modules complete in this genome
GPI-anchor biosynthesis, core oligosaccharide (M00065)
